One subsystem of EMBL GEMs Alkalibacterium gilvum DSM 25751, a genome-scale metabolic model of Alkalibacterium gilvum DSM 25751: 5 reactions and 5 genes.
The model file names no subsystems; reactions are grouped by the subsystem or pathway that their identifiers have in BiGG, VMH, KEGG or MetaCyc, so a group may be only a fragment of its pathway.

1. 6-phospho-beta-galactosidase
   H2O + Lactose-6-phosphate -> D-Glucose + D-Galactose 6-phosphate  (cytosol)
   Genes: WP_091633020.1

2. Galactose-6-phosphate isomerase
   D-Galactose 6-phosphate <-> D-Tagatose 6-phosphate  (cytosol)
   Genes: WP_091633008.1 and WP_091633011.1

3. Galactose 1 phosphate uridylyltransferase, EC 2.7.7.64
   Alpha-D-Galactose 1-phosphate + H+ + UTP <-> Diphosphate + UDPgalactose  (cytosol)
   Genes: WP_091636040.1 or WP_091636375.1

4. Beta-glucuronidase (tryptophanyl)
   H2O + Tryptophanyl-beta-D-glucuronide -> D-Glucuronate + H+ + L-Tryptophan  (cytosol)

5. Glucuronosyltransferase (tryptophanyl)
   L-Tryptophan + UDP-D-glucuronate <-> UDP + Tryptophanyl-beta-D-glucuronide  (cytosol)

Genes: WP_091633020.1, WP_091633008.1, WP_091633011.1, WP_091636040.1, WP_091636375.1

Subsystem: Galactose metabolism